# Aminobenzoate degradation - Niastella koreensis
KEGG pathway nko00627
Organism: Niastella koreensis (Prokaryotes > Bacteria > Bacteroidota > Niastella)
Projected from a reference pathway through KEGG orthologs, so not all of it need apply to this organism.
Class: Metabolism > Xenobiotics biodegradation and metabolism

Reactions
* Benzoyl phosphate => Benzoate. Benzoyl phosphate + H2O <=> Benzoate + Orthophosphate (R01421, EC 3.6.1.7). Catalysed by acylphosphatase: Niako_4489.
* Phenol => 4-Hydroxybenzoate. 4-Hydroxybenzoate <=> Phenol + CO2 (R01238, EC 4.1.1.61). Catalysed by flavin prenyltransferase: Niako_4538.
